# Coenzyme metabolism > coenzyme A biosynthesis > pantothenate biosynthesis > pantoate:beta-alanine ligase

Organism: Lupinus albus
Source: MapMan bin assignment (PLAZA 5.0)

Genes assigned to this bin (1):
- Lalb_Chr19g0125551

Identifier: 7.4.1.2
Parent bin: Coenzyme metabolism > coenzyme A biosynthesis > pantothenate biosynthesis
